A KEGG organism pathway
Organism: Spiroplasma chinense (Prokaryotes > Bacteria > Mycoplasmatota > Spiroplasma)
Genes are placed on KEGG's reference pathway by orthology. The organism may not use every step.

Reactions:
- L-Aspartate => L-Asparagine. ATP + L-Aspartate + Ammonia <=> AMP + Diphosphate + L-Asparagine (R00483, EC 6.3.1.1). Catalysed by aspartate--ammonia ligase: asnA (SCHIN_v1c00210).
- L-Aspartate => N6-(1,2-Dicarboxyethyl)-AMP. GTP + IMP + L-Aspartate <=> GDP + Orthophosphate + N6-(1,2-Dicarboxyethyl)-AMP (R01135, EC 6.3.4.4). Catalysed by adenylosuccinate synthase: purA (SCHIN_v1c12080).
- N6-(1,2-Dicarboxyethyl)-AMP => Fumarate. N6-(1,2-Dicarboxyethyl)-AMP <=> Fumarate + AMP (R01083, EC 4.3.2.2). Catalysed by adenylosuccinate lyase: purB (SCHIN_v1c12070).

Name of this pathway: Alanine, aspartate and glutamate metabolism - Spiroplasma chinense
KEGG pathway schi00250
Class: Metabolism > Amino acid metabolism
